Organism: Corynebacterium haematomassiliense. Proteins placed by automatic annotation (unreviewed entries).

Member: apolipoprotein N-acyltransferase (EC 2.3.1.269). Genes: lnt (H0193_02515, A0A7W2E9S0)
  N-terminal S-1,2-diacyl-sn-glyceryl-L-cysteinyl-[lipoprotein] + a glycerophospholipid = N-acyl-S-1,2-diacyl-sn-glyceryl-L-cysteinyl-[lipoprotein] + a 2-acyl-sn-glycero-3-phospholipid + H(+) [RHEA:48228]

Pathway: lipoprotein biosynthesis (N-acyl transfer) (protein modification) in Corynebacterium haematomassiliense.
